Nitrogen metabolism in Oryza barthii

Class: Energy metabolism. Proteins placed by automatic annotation (unreviewed entries).

Member: glutamate synthase (NADH) (EC 1.4.1.14). Genes: OBART01G26690 (A0A0D3ESJ1), OBART05G25210 (A0A0D3GAL3)
  2 L-glutamate + NAD(+) = L-glutamine + 2-oxoglutarate + NADH + H(+) [RHEA:13753]
Other members. Genes: OBART07G25090 (A0A0D3GUI8)
